Pathway: beta-Alanine metabolism - Pseudomonas plecoglossicida
KEGG pathway ppj00410
Organism: Pseudomonas plecoglossicida (Prokaryotes > Bacteria > other Gammaproteobacteria > Pseudomonas)
Projected from a reference pathway through KEGG orthologs, so not all of it need apply to this organism.
Class: Metabolism > Metabolism of other amino acids

Pyrimidine degradation, uracil => beta-alanine, thymine => 3-aminoisobutanoate (module M00046, complete in this genome):
(1) Uracil <=> 5,6-Dihydrouracil. 5,6-Dihydrouracil + NAD+ <=> Uracil + NADH + H+ (R00977, EC 1.3.1.1). Catalysed by dihydropyrimidine dehydrogenase (NAD+) subunit PreT: RK21_01158; dihydropyrimidine dehydrogenase (NAD+) subunit PreA: RK21_01157.
(2) 5,6-Dihydrouracil <=> 3-Ureidopropionate. 5,6-Dihydrouracil + H2O <=> 3-Ureidopropionate (R02269, EC 3.5.2.2). Catalysed by dihydropyrimidinase: RK21_01159.
(3) 3-Ureidopropionate <=> beta-Alanine. 3-Ureidopropionate + H2O <=> beta-Alanine + CO2 + Ammonia (R00905, EC 3.5.1.6). Catalysed by beta-ureidopropionase / N-carbamoyl-L-amino-acid hydrolase: RK21_01161, RK21_02764.
(4) New starting compound: Thymine => (R)-5,6-Dihydrothymine. (R)-5,6-Dihydrothymine + NAD+ <=> Thymine + NADH + H+ (R11026, EC 1.3.1.1). Catalysed by dihydropyrimidine dehydrogenase (NAD+) subunit PreT: RK21_01158; dihydropyrimidine dehydrogenase (NAD+) subunit PreA: RK21_01157.
(5) (R)-5,6-Dihydrothymine => (R)-3-Ureidoisobutyrate. (R)-5,6-Dihydrothymine + H2O <=> (R)-3-Ureidoisobutyrate (R03055, EC 3.5.2.2). Catalysed by dihydropyrimidinase: RK21_01159.
(6) (R)-3-Ureidoisobutyrate => (R)-3-Amino-2-methylpropanoate. (R)-3-Ureidoisobutyrate + H2O <=> (R)-3-Amino-2-methylpropanoate + CO2 + Ammonia (R04666, EC 3.5.1.6). Catalysed by beta-ureidopropionase / N-carbamoyl-L-amino-acid hydrolase: RK21_01161, RK21_02764.

Further reactions:
- Propanoyl-CoA <=> Propenoyl-CoA. Electron-transferring flavoprotein + Propanoyl-CoA <=> Reduced electron-transferring flavoprotein + Propenoyl-CoA (R04432, EC 1.3.8.1). Catalysed by butyryl-CoA dehydrogenase: RK21_03209.
- Propenoyl-CoA <=> 3-Hydroxypropionyl-CoA. 3-Hydroxypropionyl-CoA <=> Propenoyl-CoA + H2O (R03045, EC 4.2.1.17). Catalysed by enoyl-CoA hydratase: RK21_01994, RK21_03208, RK21_02904, RK21_02860; 3-hydroxyacyl-CoA dehydrogenase / enoyl-CoA hydratase / 3-hydroxybutyryl-CoA epimerase / enoyl-CoA isomerase: RK21_03292.
- 3-Oxopropanoate => Acetyl-CoA. 3-Oxopropanoate + CoA + NAD+ <=> Acetyl-CoA + CO2 + NADH + H+ (R00705, EC 1.2.1.18, 1.2.1.27). Catalysed by malonate-semialdehyde dehydrogenase (acetylating) / methylmalonate-semialdehyde dehydrogenase: RK21_04405, RK21_00008.
- 3-Oxopropanoate => Acetyl-CoA. 3-Oxopropanoate + CoA + NADP+ <=> Acetyl-CoA + CO2 + NADPH + H+ (R00706, EC 1.2.1.18). Catalysed by malonate-semialdehyde dehydrogenase (acetylating) / methylmalonate-semialdehyde dehydrogenase: RK21_04405, RK21_00008.
- 3-Oxopropanoate <=> beta-Alanine. L-Alanine + 3-Oxopropanoate <=> Pyruvate + beta-Alanine (R00907, EC 2.6.1.18). Catalysed by beta-alanine--pyruvate transaminase: RK21_04406.
- beta-Alanine => Pantothenate. ATP + (R)-Pantoate + beta-Alanine <=> AMP + Diphosphate + Pantothenate (R02473, EC 6.3.2.1). Catalysed by pantoate--beta-alanine ligase: RK21_05880.
- 3-Aminopropanal => beta-Alanine. 3-Aminopropanal + NAD+ + H2O <=> beta-Alanine + NADH + H+ (R00904, EC 1.2.1.3). Catalysed by aldehyde dehydrogenase (NAD+): RK21_01450.
- 4-Aminobutyraldehyde => 4-Aminobutanoate. 4-Aminobutyraldehyde + NAD+ + H2O <=> 4-Aminobutanoate + NADH + H+ (R02549, EC 1.2.1.19, 1.2.1.3). Catalysed by aldehyde dehydrogenase (NAD+): RK21_01450; aminobutyraldehyde dehydrogenase: RK21_03874.

Modules complete in this genome:
- Pyrimidine degradation, uracil => beta-alanine, thymine => 3-aminoisobutanoate (M00046)
